Organism: Anaerobacterium chartisolvens. Proteins placed by automatic annotation (unreviewed entries).

Member: tRNA-guanosine(34) preQ1 transglycosylase (EC 2.4.2.29). Genes: tgt (DFR58_11664, A0A369AWQ3)
  7-aminomethyl-7-carbaguanine + guanosine(34) in tRNA = 7-aminomethyl-7-carbaguanosine(34) in tRNA + guanine [RHEA:24104]
Member: S-adenosylmethionine:tRNA ribosyltransferase-isomerase (EC 2.4.99.17). Genes: queA (DFR58_11665, A0A369AXE8)
  7-aminomethyl-7-carbaguanosine(34) in tRNA + S-adenosyl-L-methionine = epoxyqueuosine(34) in tRNA + adenine + L-methionine + 2 H(+) [RHEA:32155]
Member: epoxyqueuosine reductase (EC 1.17.99.6). Genes: queH (DFR58_10748, A0A369B7K8)
  epoxyqueuosine(34) in tRNA + AH2 = queuosine(34) in tRNA + A + H2O [RHEA:32159]

Pathway: tRNA-queuosine biosynthesis (trna modification) in Anaerobacterium chartisolvens.
